One subsystem of Photobacterium_phosphoreum_S19_bc15_testmultiplegenomes (TheMEMOLab/SalmonMicrobialGenomeAtlas_SMGA), a genome-scale metabolic model of Photobacterium phosphoreum: 18 reactions and 6 genes.

- L-alanyl-L-aspartate + H2O <-> L-alanine + L-aspartate in the cytosol. Hydrolysis of L-alanyl-L-aspartate, encoded by Photobacterium_phosphoreum_S19_bc15__testmultiplegenomes.RAST.CDS.927 or Photobacterium_phosphoreum_S19_bc15__testmultiplegenomes.RAST.CDS.1914 or (Photobacterium_phosphoreum_S19_bc15__testmultiplegenomes.RAST.CDS.3462 or Photobacterium_phosphoreum_S19_bc15__testmultiplegenomes.RAST.CDS.3011) or (Photobacterium_phosphoreum_S19_bc15__testmultiplegenomes.RAST.CDS.2773 or Photobacterium_phosphoreum_S19_bc15__testmultiplegenomes.RAST.CDS.2772).
- L-alanyl-L-glutamine + H2O <-> L-alanine + L-glutamine in the cytosol. Hydrolysis of L-alanyl-L-glutamine, encoded by Photobacterium_phosphoreum_S19_bc15__testmultiplegenomes.RAST.CDS.927 or Photobacterium_phosphoreum_S19_bc15__testmultiplegenomes.RAST.CDS.1914 or (Photobacterium_phosphoreum_S19_bc15__testmultiplegenomes.RAST.CDS.3011 or Photobacterium_phosphoreum_S19_bc15__testmultiplegenomes.RAST.CDS.3462) or (Photobacterium_phosphoreum_S19_bc15__testmultiplegenomes.RAST.CDS.2773 or Photobacterium_phosphoreum_S19_bc15__testmultiplegenomes.RAST.CDS.2772).
- L-alanyl-L-glutamate + H2O <-> L-alanine + L-glutamate in the cytosol. Hydrolysis of L-alanyl-L-glutamate, encoded by Photobacterium_phosphoreum_S19_bc15__testmultiplegenomes.RAST.CDS.927 or Photobacterium_phosphoreum_S19_bc15__testmultiplegenomes.RAST.CDS.1914 or (Photobacterium_phosphoreum_S19_bc15__testmultiplegenomes.RAST.CDS.3011 or Photobacterium_phosphoreum_S19_bc15__testmultiplegenomes.RAST.CDS.3462) or (Photobacterium_phosphoreum_S19_bc15__testmultiplegenomes.RAST.CDS.2773 or Photobacterium_phosphoreum_S19_bc15__testmultiplegenomes.RAST.CDS.2772).
- L-alanylglycine + H2O <-> L-alanine + Glycine in the cytosol. Hydrolysis of L-alanylglycine, encoded by Photobacterium_phosphoreum_S19_bc15__testmultiplegenomes.RAST.CDS.927 or Photobacterium_phosphoreum_S19_bc15__testmultiplegenomes.RAST.CDS.1914 or (Photobacterium_phosphoreum_S19_bc15__testmultiplegenomes.RAST.CDS.3462 or Photobacterium_phosphoreum_S19_bc15__testmultiplegenomes.RAST.CDS.3011) or (Photobacterium_phosphoreum_S19_bc15__testmultiplegenomes.RAST.CDS.2773 or Photobacterium_phosphoreum_S19_bc15__testmultiplegenomes.RAST.CDS.2772).
- L-alanyl-L-histidine + H2O <-> L-alanine + L-histidine in the cytosol. Hydrolysis of L-alanyl-L-histidine, encoded by Photobacterium_phosphoreum_S19_bc15__testmultiplegenomes.RAST.CDS.927 or Photobacterium_phosphoreum_S19_bc15__testmultiplegenomes.RAST.CDS.1914 or (Photobacterium_phosphoreum_S19_bc15__testmultiplegenomes.RAST.CDS.3462 or Photobacterium_phosphoreum_S19_bc15__testmultiplegenomes.RAST.CDS.3011) or (Photobacterium_phosphoreum_S19_bc15__testmultiplegenomes.RAST.CDS.2772 or Photobacterium_phosphoreum_S19_bc15__testmultiplegenomes.RAST.CDS.2773).
- L-alanyl-L-leucine + H2O <-> L-alanine + L-leucine in the cytosol. Hydrolysis of L-alanyl-L-leucine, encoded by Photobacterium_phosphoreum_S19_bc15__testmultiplegenomes.RAST.CDS.927 or Photobacterium_phosphoreum_S19_bc15__testmultiplegenomes.RAST.CDS.1914 or (Photobacterium_phosphoreum_S19_bc15__testmultiplegenomes.RAST.CDS.3011 or Photobacterium_phosphoreum_S19_bc15__testmultiplegenomes.RAST.CDS.3462) or (Photobacterium_phosphoreum_S19_bc15__testmultiplegenomes.RAST.CDS.2772 or Photobacterium_phosphoreum_S19_bc15__testmultiplegenomes.RAST.CDS.2773).
- L-alanyl-L-threonine + H2O <-> L-alanine + L-threonine in the cytosol. Hydrolysis of L-alanyl-L-threonine, encoded by Photobacterium_phosphoreum_S19_bc15__testmultiplegenomes.RAST.CDS.927 or Photobacterium_phosphoreum_S19_bc15__testmultiplegenomes.RAST.CDS.1914 or (Photobacterium_phosphoreum_S19_bc15__testmultiplegenomes.RAST.CDS.3011 or Photobacterium_phosphoreum_S19_bc15__testmultiplegenomes.RAST.CDS.3462) or (Photobacterium_phosphoreum_S19_bc15__testmultiplegenomes.RAST.CDS.2772 or Photobacterium_phosphoreum_S19_bc15__testmultiplegenomes.RAST.CDS.2773).
- H2O + L-methionyl-L-alanine <-> L-alanine + L-methionine in the cytosol. Hydrolysis of L-methionyl-L-alanine, encoded by Photobacterium_phosphoreum_S19_bc15__testmultiplegenomes.RAST.CDS.927 or Photobacterium_phosphoreum_S19_bc15__testmultiplegenomes.RAST.CDS.1914 or (Photobacterium_phosphoreum_S19_bc15__testmultiplegenomes.RAST.CDS.3011 or Photobacterium_phosphoreum_S19_bc15__testmultiplegenomes.RAST.CDS.3462) or (Photobacterium_phosphoreum_S19_bc15__testmultiplegenomes.RAST.CDS.2773 or Photobacterium_phosphoreum_S19_bc15__testmultiplegenomes.RAST.CDS.2772).
- Glycyl-L-methionine + H2O <-> Glycine + L-methionine in the cytosol. Hydrolysis of Glycyl-L-methionine, encoded by Photobacterium_phosphoreum_S19_bc15__testmultiplegenomes.RAST.CDS.927 or Photobacterium_phosphoreum_S19_bc15__testmultiplegenomes.RAST.CDS.1914 or (Photobacterium_phosphoreum_S19_bc15__testmultiplegenomes.RAST.CDS.3462 or Photobacterium_phosphoreum_S19_bc15__testmultiplegenomes.RAST.CDS.3011) or (Photobacterium_phosphoreum_S19_bc15__testmultiplegenomes.RAST.CDS.2773 or Photobacterium_phosphoreum_S19_bc15__testmultiplegenomes.RAST.CDS.2772).
- Glycyl-L-asparagine + H2O <-> L-asparagine + Glycine in the cytosol. Hydrolysis of Glycyl-L-asparagine, encoded by Photobacterium_phosphoreum_S19_bc15__testmultiplegenomes.RAST.CDS.927 or Photobacterium_phosphoreum_S19_bc15__testmultiplegenomes.RAST.CDS.1914 or (Photobacterium_phosphoreum_S19_bc15__testmultiplegenomes.RAST.CDS.3462 or Photobacterium_phosphoreum_S19_bc15__testmultiplegenomes.RAST.CDS.3011) or (Photobacterium_phosphoreum_S19_bc15__testmultiplegenomes.RAST.CDS.2772 or Photobacterium_phosphoreum_S19_bc15__testmultiplegenomes.RAST.CDS.2773).
- Glycyl-L-aspartate + H2O <-> L-aspartate + Glycine in the cytosol. Hydrolysis of Glycyl-L-aspartate, encoded by Photobacterium_phosphoreum_S19_bc15__testmultiplegenomes.RAST.CDS.927 or Photobacterium_phosphoreum_S19_bc15__testmultiplegenomes.RAST.CDS.1914 or (Photobacterium_phosphoreum_S19_bc15__testmultiplegenomes.RAST.CDS.3462 or Photobacterium_phosphoreum_S19_bc15__testmultiplegenomes.RAST.CDS.3011) or (Photobacterium_phosphoreum_S19_bc15__testmultiplegenomes.RAST.CDS.2773 or Photobacterium_phosphoreum_S19_bc15__testmultiplegenomes.RAST.CDS.2772).
- Glycyl-L-glutamine + H2O <-> L-glutamine + Glycine in the cytosol. Hydrolysis of Glycyl-L-glutamine, encoded by Photobacterium_phosphoreum_S19_bc15__testmultiplegenomes.RAST.CDS.927 or Photobacterium_phosphoreum_S19_bc15__testmultiplegenomes.RAST.CDS.1914 or (Photobacterium_phosphoreum_S19_bc15__testmultiplegenomes.RAST.CDS.3462 or Photobacterium_phosphoreum_S19_bc15__testmultiplegenomes.RAST.CDS.3011) or (Photobacterium_phosphoreum_S19_bc15__testmultiplegenomes.RAST.CDS.2773 or Photobacterium_phosphoreum_S19_bc15__testmultiplegenomes.RAST.CDS.2772).
- Glycyl-L-glutamate + H2O <-> L-glutamate + Glycine in the cytosol. Hydrolysis of Glycyl-L-glutamate, encoded by Photobacterium_phosphoreum_S19_bc15__testmultiplegenomes.RAST.CDS.927 or Photobacterium_phosphoreum_S19_bc15__testmultiplegenomes.RAST.CDS.1914 or (Photobacterium_phosphoreum_S19_bc15__testmultiplegenomes.RAST.CDS.3011 or Photobacterium_phosphoreum_S19_bc15__testmultiplegenomes.RAST.CDS.3462) or (Photobacterium_phosphoreum_S19_bc15__testmultiplegenomes.RAST.CDS.2773 or Photobacterium_phosphoreum_S19_bc15__testmultiplegenomes.RAST.CDS.2772).
- Glycylleucine + H2O <-> Glycine + L-leucine in the cytosol. Hydrolysis of Glycylleucine (EC 3.4.11.2), encoded by Photobacterium_phosphoreum_S19_bc15__testmultiplegenomes.RAST.CDS.927 or Photobacterium_phosphoreum_S19_bc15__testmultiplegenomes.RAST.CDS.1914 or (Photobacterium_phosphoreum_S19_bc15__testmultiplegenomes.RAST.CDS.3011 or Photobacterium_phosphoreum_S19_bc15__testmultiplegenomes.RAST.CDS.3462) or (Photobacterium_phosphoreum_S19_bc15__testmultiplegenomes.RAST.CDS.2772 or Photobacterium_phosphoreum_S19_bc15__testmultiplegenomes.RAST.CDS.2773).
- Glycylphenylalanine + H2O <-> Glycine + L-phenylalanine in the cytosol. Hydrolysis of Glycylphenylalanine (EC 3.4.11.2, 3.4.13), encoded by Photobacterium_phosphoreum_S19_bc15__testmultiplegenomes.RAST.CDS.927 or Photobacterium_phosphoreum_S19_bc15__testmultiplegenomes.RAST.CDS.1914 or (Photobacterium_phosphoreum_S19_bc15__testmultiplegenomes.RAST.CDS.3462 or Photobacterium_phosphoreum_S19_bc15__testmultiplegenomes.RAST.CDS.3011) or (Photobacterium_phosphoreum_S19_bc15__testmultiplegenomes.RAST.CDS.2773 or Photobacterium_phosphoreum_S19_bc15__testmultiplegenomes.RAST.CDS.2772).
- Glycylproline + H2O <-> Glycine + L-proline in the cytosol. Hydrolysis of Prolylglycine (EC 3.4.13.18), encoded by Photobacterium_phosphoreum_S19_bc15__testmultiplegenomes.RAST.CDS.927 or Photobacterium_phosphoreum_S19_bc15__testmultiplegenomes.RAST.CDS.1914 or (Photobacterium_phosphoreum_S19_bc15__testmultiplegenomes.RAST.CDS.3011 or Photobacterium_phosphoreum_S19_bc15__testmultiplegenomes.RAST.CDS.3462) or (Photobacterium_phosphoreum_S19_bc15__testmultiplegenomes.RAST.CDS.2772 or Photobacterium_phosphoreum_S19_bc15__testmultiplegenomes.RAST.CDS.2773).
- Glycyl-L-tyrosine + H2O <-> Glycine + L-tyrosine in the cytosol. Hydrolysis of Glycyl-L-tyrosine, encoded by Photobacterium_phosphoreum_S19_bc15__testmultiplegenomes.RAST.CDS.927 or Photobacterium_phosphoreum_S19_bc15__testmultiplegenomes.RAST.CDS.1914 or (Photobacterium_phosphoreum_S19_bc15__testmultiplegenomes.RAST.CDS.3011 or Photobacterium_phosphoreum_S19_bc15__testmultiplegenomes.RAST.CDS.3462) or (Photobacterium_phosphoreum_S19_bc15__testmultiplegenomes.RAST.CDS.2772 or Photobacterium_phosphoreum_S19_bc15__testmultiplegenomes.RAST.CDS.2773).
- Gly-Cys + H2O -> L-cysteine + Glycine in the cytosol. Gly-Cys aminopeptidase, encoded by Photobacterium_phosphoreum_S19_bc15__testmultiplegenomes.RAST.CDS.927 or Photobacterium_phosphoreum_S19_bc15__testmultiplegenomes.RAST.CDS.1914 or (Photobacterium_phosphoreum_S19_bc15__testmultiplegenomes.RAST.CDS.3011 or Photobacterium_phosphoreum_S19_bc15__testmultiplegenomes.RAST.CDS.3462) or (Photobacterium_phosphoreum_S19_bc15__testmultiplegenomes.RAST.CDS.2772 or Photobacterium_phosphoreum_S19_bc15__testmultiplegenomes.RAST.CDS.2773).

Subsystem: Peptide metabolism